A KEGG organism pathway
Organism: Anopheles nili (Eukaryotes > Animals > Insects > Diptera)
Genes are placed on KEGG's reference pathway by orthology. The organism may not use every step.
Only part of this genome's gene assignments is listed here.

Interactions and regulation (reference wiring, genes placed by orthology)
128728338 [NRCAM] binds 128728338 [NRCAM].
sl activates D-myo-Inositol 1,4,5-trisphosphate.
Abl inhibits arm by phosphorylation.
Pax inhibits Arf51F.
Liprin-alpha activates Grip.
WASp indirectly activates Arpc5 group (Arpc5, Arpc4, Arpc3A, Arpc1, Arp3, Arp2, Arpc2).
Rho1 indirectly activates Pax.
Rho1 activates Actn.
Pkc53E indirectly activates 128720723 [P38] and rl.
cno activates Actn, Vinc and Cdc42.
sl indirectly activates Calcium cation.
sl indirectly activates rl.
drk indirectly activates Pi3K92E.
Pi3K92E indirectly activates Akt.
Vav indirectly activates sl.

Genes
Pi3K92E (128728487): phosphatidylinositol-4,5-bisphosphate 3-kinase catalytic subunit alpha/beta/delta [K00922; EC 2.7.1.153]
sl (128722213): phosphatidylinositol phospholipase C, gamma-1 [K01116; EC 3.1.4.11]
arm (128729275): catenin beta 1 [K02105]
Pkc53E (128720256): classical protein kinase C alpha type [K02677; EC 2.7.11.13]
Traf6 (128731925): TNF receptor-associated factor 6 [K03175; EC 2.3.2.27]
vap (128732004): Ras GTPase-activating protein 1 [K04352]
Cad96Ca (128730819): fibroblast growth factor receptor 1 [K04362; EC 2.7.10.1]
drk (128720663): growth factor receptor-bound protein 2 [K04364]
Dsor1 (128730839): mitogen-activated protein kinase kinase 1 [K04368; EC 2.7.12.2]
rl (128727275): mitogen-activated protein kinase 1/3 [K04371; EC 2.7.11.24]
Cdc42 (128731931): cell division control protein 42 [K04393]
128720723: p38 MAP kinase [K04441; EC 2.7.11.24]
Akt (128722049): RAC serine/threonine-protein kinase [K04456; EC 2.7.11.1]
Rho1 (128726840): Ras homolog gene family, member A [K04513]
shaker (128728591): potassium voltage-gated channel Shaker-related subfamily A member 1 [K04874]
Actn (128721305): actinin alpha 1/4 [K05699]
Vinc (128723646): vinculin [K05700]
cno (128721277): afadin [K05702]
mys (128728413): integrin beta 1 [K05719]
Vav (128729451): guanine nucleotide exchange factor VAV [K05730]
Arpc5 (128723720): actin related protein 2/3 complex, subunit 5 [K05754]
Arpc4 (128721514): actin related protein 2/3 complex, subunit 4 [K05755]
Arpc3A (128731139): actin related protein 2/3 complex, subunit 3 [K05756]
Arpc1 (128727596): actin related protein 2/3 complex, subunit 1A/1B [K05757]
Arpc2 (128727236): actin related protein 2/3 complex, subunit 2 [K05758]
Pax (128725884): paxillin [K05760]
aPKC (128726151): atypical protein kinase C iota type [K06069; EC 2.7.11.13]
par-6 (128721449): partitioning defective protein 6 [K06093]
alpha-Spec (128723306): spectrin alpha, non-erythrocytic (fodrin) [K06114]
Fas2 (128721524): neural cell adhesion molecule [K06491]
Abl (128727147): abelson tyrosine-protein kinase 1 [K06619; EC 2.7.10.2]
128728338: neuronal cell adhesion molecule [K06756]
sli (128730130): slit 2 [K06839]
csw (128721655): tyrosine-protein phosphatase non-receptor type 11 [K07293; EC 3.1.3.48]
128730775: tubulin alpha chain-like [K07374]
Arf51F (128725530): ADP-ribosylation factor 6 [K07941]
128724086: Rap guanine nucleotide exchange factor 2 [K08018]
zip (128725153): myosin heavy chain 9/10/11/14 [K10352]
Mlc-c (128727080): myosin light chain 6 [K12751]
sqh (128729341): myosin regulatory light chain 12 [K12757]
Arp2 (128728866): actin-related protein 2 [K17260]
Arp3 (128727314): actin-related protein 3 [K18584]
Grip (128728793): glutamate receptor-interacting protein [K20251]
WASp (128728352): neural Wiskott-Aldrich syndrome protein [K23612]
Liprin-alpha (128721430): liprin-alpha [K26226]

This pathway is IgSF CAM signaling - Anopheles nili.
KEGG pathway anil04517
